Organism: Floccifex porci. Proteins placed by automatic annotation (unreviewed entries).

Sub-pathway: S-adenosyl-L-methionine from L-methionine
Step 1 of 1: methionine adenosyltransferase (EC 2.5.1.6). Genes: metK (FYJ50_03660, A0A7X2N2C5)
  L-methionine + ATP + H2O = S-adenosyl-L-methionine + phosphate + diphosphate [RHEA:21080]

Pathway: S-adenosyl-L-methionine biosynthesis (amino-acid biosynthesis) in Floccifex porci.
